Cysteine Metabolism in Microbacterium chocolatum SIT 101
Subsystem of EMBL GEMs Microbacterium chocolatum SIT 101, a genome-scale metabolic model of Microbacterium chocolatum SIT 101. It holds 6 reactions and 8 genes.
The model file names no subsystems; reactions are grouped by the subsystem or pathway that their identifiers have in BiGG, VMH, KEGG or MetaCyc, so a group may be only a fragment of its pathway.

1. Alanyl aminopeptidase (cys-gly) (AMPTASECG), EC 3.4.13.18
   Cys-Gly + H2O → L-Cysteine + Glycine  (cytosol)
   Genes: WP_053548291.1 or WP_053548666.1

2. Cysteine Desulfhydrase (CYSDS), EC 4.4.1.8
   L-Cysteine + H2O → Hydrogen sulfide + Ammonium + Pyruvate  (cytosol)
   Genes: WP_053547605.1

3. Cysteine synthase (CYSS), EC 2.5.1.65
   O-Acetyl-L-serine + Hydrogen sulfide → Acetate + L-Cysteine + H+  (cytosol)
   Genes: WP_053547441.1 or WP_053547632.1

4. Sulfate adenyltransferase (SADT2), EC 2.7.7.4
   ATP + GTP + H2O + Sulfate → Adenosine 5'-phosphosulfate + GDP + Phosphate + Diphosphate  (cytosol)
   Genes: tuf [WP_053546381_1]

5. Serine O-acetyltransferase (SERAT), EC 2.3.1.30
   Acetyl-CoA + L-Serine ⇌ O-Acetyl-L-serine + CoA  (cytosol)
   Genes: WP_053547634.1

6. O-acetyl-L-serine sulfhydrylase (SLCYSS), EC 2.5.1.47
   O-Acetyl-L-serine + Thiosulfate → Acetate + S-Sulfo-L-cysteine  (cytosol)
   Genes: WP_053547637.1

Genes: WP_053548291.1, WP_053548666.1, WP_053547605.1, WP_053547441.1, WP_053547632.1, tuf, WP_053547634.1, WP_053547637.1